AMP biosynthesis via de novo pathway in Dysosmobacter welbionis

Class: Purine metabolism. Proteins placed by automatic annotation (unreviewed entries).

Sub-pathway: AMP from IMP
Step 1 of 2: adenylosuccinate synthase (EC 6.3.4.4). Genes: purA (EIO64_10750, A0A4D7AVE7)
  IMP + L-aspartate + GTP = N(6)-(1,2-dicarboxyethyl)-AMP + GDP + phosphate + 2 H(+) [RHEA:15753]
Step 2 of 2: adenylosuccinate lyase (EC 4.3.2.2). Genes: purB (EIO64_10760, A0A4D7B0A9)
  N(6)-(1,2-dicarboxyethyl)-AMP = fumarate + AMP [RHEA:16853]
  (2S)-2-[5-amino-1-(5-phospho-beta-D-ribosyl)imidazole-4-carboxamido]succinate = 5-amino-1-(5-phospho-beta-D-ribosyl)imidazole-4-carboxamide + fumarate [RHEA:23920]
